Styrene degradation in unclassified Veillonellaceae (metagenomic species pangenome msp_0406)
Subsystem of Gut microbiome atlas model msp_0406, a genome-scale metabolic model of unclassified Veillonellaceae (metagenomic species pangenome msp_0406). It holds 4 reactions.
The model file names no subsystems; reactions are grouped by the subsystem or pathway that their identifiers have in BiGG, VMH, KEGG or MetaCyc, so a group may be only a fragment of its pathway.

1. Acrylonitrile aminohydrolase (rxn03659), EC 3.5.5.7
   2 H2O + Vinyl cyanide ⇌ NH3 + Acrylate  (cytosol)

2. rxn03798, EC 2.8.3.1
   Acetate + Lactoyl-CoA ⇌ Acetyl-CoA + L-Lactate  (cytosol)

3. AMID5 (rxn03839), EC 3.5.1.4
   H2O + Acrylamide → NH3 + Acrylate  (cytosol)

4. phenylacetonitrile aminohydrolase (rxn07645), EC 3.5.5.1
   NH3 + PACT → 2 H2O + H+ + Benzyl cyanide  (cytosol)